One subsystem of AGORA2 Bacteroides cellulosilyticus ERR2221262, a genome-scale metabolic model of Bacteroides cellulosilyticus ERR2221262, version 2.01: 25 reactions and 21 genes.

- chorismate + L-glutamine -> 4-amino-4-deoxychorismate + L-glutamate in the cytosol. 4-amino-4-deoxychorismate synthase (EC 2.6.1.85), encoded by ERR2221262.contigs.RAST.CDS.4269 or ERR2221262.contigs.RAST.CDS.4269 or ERR2221262.contigs.RAST.CDS.4418.
- 4-amino-4-deoxychorismate -> 4-Aminobenzoate + H+ + Pyruvate in the cytosol. 4-aminobenzoate synthase (EC 4.1.3.38), encoded by ERR2221262.contigs.RAST.CDS.4419.
- 2-Amino-4-hydroxy-6-hydroxymethyl-7,8-dihydropteridine + 4-Aminobenzoate -> Dihydropteroate + H2O in the cytosol. dihydropteroate synthase (EC 2.5.1.15), encoded by ERR2221262.contigs.RAST.CDS.5024.
- ATP + Dihydropteroate + L-glutamate -> ADP + 7,8-Dihydrofolate + H+ + phosphate in the cytosol. dihydrofolate synthase (EC 6.3.2.12), encoded by ERR2221262.contigs.RAST.CDS.3820 and ERR2221262.contigs.RAST.CDS.3820.
- 7,8-Dihydrofolate + NADP+ <-> Folate + NADPH in the cytosol. dihydrofolate reductase (EC 1.5.1.3), encoded by ERR2221262.contigs.RAST.CDS.818 or ERR2221262.contigs.RAST.CDS.1513.
- 7,8-Dihydrofolate + H+ + NADPH <-> NADP+ + 5,6,7,8-Tetrahydrofolate in the cytosol. Dihydrofolate Reductase (EC 1.5.1.3), encoded by ERR2221262.contigs.RAST.CDS.1513 or ERR2221262.contigs.RAST.CDS.818.
- ATP + L-glutamate + 5,6,7,8-Tetrahydrofolate -> ADP + H+ + phosphate + Tetrahydrofolyl-[Glu](2) in the cytosol. TetrahydrofolateL-glutamate gamma-ligase (ADP-forming) (EC 6.3.2.17), encoded by ERR2221262.contigs.RAST.CDS.3820 and ERR2221262.contigs.RAST.CDS.3820.
- ATP + Formate + 5,6,7,8-Tetrahydrofolate -> 10-Formyltetrahydrofolate + ADP + phosphate in the cytosol. Formate-Tetrahydrofolate Ligase (EC 6.3.2.17), encoded by ERR2221262.contigs.RAST.CDS.4587.
- 10-Formyltetrahydrofolate + ATP + 4 L-glutamate -> 10-formyltetrahydrofolate-[Glu](5) + ADP + 3 H2O + H+ + phosphate in the cytosol. Folylpolyglutamate Synthetase (10Fthf) (EC 6.3.2.17), encoded by ERR2221262.contigs.RAST.CDS.3820 and ERR2221262.contigs.RAST.CDS.3820.
- 10-Formyltetrahydrofolate + H2O -> Formate + H+ + 5,6,7,8-Tetrahydrofolate in the cytosol. formyltetrahydrofolate deformylase (EC 3.5.1.10), encoded by ERR2221262.contigs.RAST.CDS.3847.
- 5-Formiminotetrahydrofolate + L-glutamate <-> N-Formimidoyl-L-glutamate + H+ + 5,6,7,8-Tetrahydrofolate in the cytosol. Glutamate formiminotransferase (EC 2.1.2.5) @ Glutamate formyltransferase, encoded by ERR2221262.contigs.RAST.CDS.3688.
- H2O + 5,10-Methenyltetrahydrofolate <-> 10-Formyltetrahydrofolate + H+ in the cytosol. Methenyltetrahydrofolate Cyclohydrolase (EC 3.5.4.9), encoded by ERR2221262.contigs.RAST.CDS.4587 or (ERR2221262.contigs.RAST.CDS.2296 and ERR2221262.contigs.RAST.CDS.2296).
- 2-Amino-4-hydroxy-6-hydroxymethyl-7,8-dihydropteridine diphosphate + 4-Aminobenzoate -> Dihydropteroate + Diphosphate in the cytosol. dihydropteroate synthase (EC 2.5.1.15), encoded by ERR2221262.contigs.RAST.CDS.5024.
- 7,8-dihydroneopterin 3-triphosphate(4-) + 3 H2O -> Dihydroneopterin + 2 H+ + 3 phosphate in the cytosol. alkaline phosphatase (Dihydroneopterin) (EC 3.1.3.1), encoded by ERR2221262.contigs.RAST.CDS.5042 or ERR2221262.contigs.RAST.CDS.533.
- Dihydroneopterin -> 2-Amino-4-hydroxy-6-hydroxymethyl-7,8-dihydropteridine + glycolaldehyde in the cytosol. dihydroneopterin aldolase (EC 4.1.2.25), encoded by ERR2221262.contigs.RAST.CDS.2823.
- 2-Amino-4-hydroxy-6-hydroxymethyl-7,8-dihydropteridine + ATP -> 2-Amino-4-hydroxy-6-hydroxymethyl-7,8-dihydropteridine diphosphate + AMP + H+ in the cytosol. 2-amino-4-hydroxy-6-hydroxymethyldihydropteridine diphosphokinase (EC 2.7.6.3), encoded by ERR2221262.contigs.RAST.CDS.3226 or ERR2221262.contigs.RAST.CDS.4576.
- meso-2,6-Diaminoheptanedioate + H2O + NADP+ <-> H+ + L-2-Amino-6-oxopimelate + NADPH + Ammonium in the cytosol. Meso-diaminopimelate D-dehydrogenase (EC 1.4.1.16), encoded by ERR2221262.contigs.RAST.CDS.2383.
- 5-Formiminotetrahydrofolate + 2 H+ <-> 5,10-Methenyltetrahydrofolate + Ammonium in the cytosol. Formiminotetrahydrofolate Cyclodeaminase (Ec 4.3.1.4) (EC 3.2.1.18), encoded by ERR2221262.contigs.RAST.CDS.3690.
- 5,10-Methylenetetrahydrofolate + NADP+ <-> 5,10-Methenyltetrahydrofolate + NADPH in the cytosol. Methylenetetrahydrofolate Dehydrogenase (NADP) (EC 1.5.1.5), encoded by ERR2221262.contigs.RAST.CDS.2296 and ERR2221262.contigs.RAST.CDS.2296.
- 5-formyltetrahydrofolate(2-) + ATP -> ADP + 5,10-Methenyltetrahydrofolate + phosphate in the cytosol. 5-Formethyltetrahydrofolate Cyclo-Ligase (EC 6.3.3.2), encoded by ERR2221262.contigs.RAST.CDS.2597.
- 5-Methyltetrahydrofolate + NADP+ <-> 2 H+ + 5,10-Methylenetetrahydrofolate + NADPH in the cytosol. methylenetetrahydrofolate reductase NADPH2 (EC 1.5.1.20), encoded by ERR2221262.contigs.RAST.CDS.4017.
- GTP + H2O -> Formamidopyrimidine nucleoside triphosphate in the cytosol. GTP 7, 8-8, 9-Dihydrolase (EC 3.5.4.16), encoded by ERR2221262.contigs.RAST.CDS.2996.
- Formamidopyrimidine nucleoside triphosphate + H2O -> 2,5-Diaminopyrimidine nucleoside triphosphate + Formate + H+ in the cytosol. Formamidopyrimidine Nucleoside Triphosphate 7, 8-8, 9-Dihydrolase (EC 3.5.4.16), encoded by ERR2221262.contigs.RAST.CDS.2996.
- 2,5-Diaminopyrimidine nucleoside triphosphate -> 2,5-Diamino-6-(5-triphosphoryl-3,4-trihydroxy-2-oxopentyl)- amino-4-oxopyrimidine in the cytosol. GTP 7, 8-8, 9-Dihydrolase (EC 3.5.4.16), encoded by ERR2221262.contigs.RAST.CDS.2996.
- 7,8-dihydroneopterin 3-triphosphate(4-) + H2O -> 2,5-Diamino-6-(5-triphosphoryl-3,4-trihydroxy-2-oxopentyl)- amino-4-oxopyrimidine in the cytosol. 2-Amino-4-Hydroxy-6- (Erythro-1, 2, 3-Trihydroxypropyl) Dihydropteridine Triphosphate 7, 8-8, 9-Dihydrolase (EC 3.5.4.16), encoded by ERR2221262.contigs.RAST.CDS.2996.

Subsystem: Folate metabolism